7,8-dihydroneopterin triphosphate biosynthesis in Micromonospora phaseoli

Class: Cofactor biosynthesis. Proteins placed by automatic annotation (unreviewed entries).

Sub-pathway: 7,8-dihydroneopterin triphosphate from GTP
Step 1 of 1: GTP cyclohydrolase I (EC 3.5.4.16). Genes: folE (SAMN05443287_11327, A0A1H7DF36)
  GTP + H2O = 7,8-dihydroneopterin 3'-triphosphate + formate + H(+) [RHEA:17473]
